L-histidine biosynthesis in Actinokineospora terrae

Class: Amino-acid biosynthesis. Proteins placed by automatic annotation (unreviewed entries).

Sub-pathway: L-histidine from 5-phospho-alpha-D-ribose 1-diphosphate
Step 1 of 9: ATP phosphoribosyltransferase (EC 2.4.2.17). Genes: hisG (SAMN04487818_10159, A0A1H9K831)
  1-(5-phospho-beta-D-ribosyl)-ATP + diphosphate = 5-phospho-alpha-D-ribose 1-diphosphate + ATP [RHEA:18473]
Step 2 of 9: phosphoribosyl-ATP diphosphatase (EC 3.6.1.31). Genes: hisE (SAMN04487818_102513, A0A1H9N4Q9)
  1-(5-phospho-beta-D-ribosyl)-ATP + H2O = 1-(5-phospho-beta-D-ribosyl)-5'-AMP + diphosphate + H(+) [RHEA:22828]
Step 3 of 9: phosphoribosyl-AMP cyclohydrolase (EC 3.5.4.19); phosphoribosyl-ATP diphosphatase (EC 3.6.1.31). Genes: hisI (SAMN04487818_106421, A0A1H9TRA3)
  1-(5-phospho-beta-D-ribosyl)-5'-AMP + H2O = 1-(5-phospho-beta-D-ribosyl)-5-[(5-phospho-beta-D-ribosylamino)methylideneamino]imidazole-4-carboxamide [RHEA:20049]
  1-(5-phospho-beta-D-ribosyl)-ATP + H2O = 1-(5-phospho-beta-D-ribosyl)-5'-AMP + diphosphate + H(+) [RHEA:22828]
Step 4 of 9: 1-(5-phosphoribosyl)-5-[(5-phosphoribosylamino)methylideneamino]imidazole-4-carboxamide isomerase (EC 5.3.1.16). Genes: hisA (SAMN04487818_106409, A0A1H9TPJ4)
  1-(5-phospho-beta-D-ribosyl)-5-[(5-phospho-beta-D-ribosylamino)methylideneamino]imidazole-4-carboxamide = 5-[(5-phospho-1-deoxy-D-ribulos-1-ylimino)methylamino]-1-(5-phospho-beta-D-ribosyl)imidazole-4-carboxamide [RHEA:15469]
Step 5 of 9: imidazole glycerol-phosphate synthase (EC 4.3.2.10). Genes: hisF (SAMN04487818_106419, A0A1H9TQP3)
  5-[(5-phospho-1-deoxy-D-ribulos-1-ylimino)methylamino]-1-(5-phospho-beta-D-ribosyl)imidazole-4-carboxamide + L-glutamine = D-erythro-1-(imidazol-4-yl)glycerol 3-phosphate + 5-amino-1-(5-phospho-beta-D-ribosyl)imidazole-4-carboxamide + L-glutamate + H(+) [RHEA:24793]
Step 5 of 9: imidazole glycerol-phosphate synthase (EC 4.3.2.10); glutaminase (EC 3.5.1.2). Genes: SAMN04487818_106408 (A0A1H9TQD0)
  5-[(5-phospho-1-deoxy-D-ribulos-1-ylimino)methylamino]-1-(5-phospho-beta-D-ribosyl)imidazole-4-carboxamide + L-glutamine = D-erythro-1-(imidazol-4-yl)glycerol 3-phosphate + 5-amino-1-(5-phospho-beta-D-ribosyl)imidazole-4-carboxamide + L-glutamate + H(+) [RHEA:24793]
  L-glutamine + H2O = L-glutamate + NH4(+) [RHEA:15889]
Step 6 of 9: imidazoleglycerol-phosphate dehydratase (EC 4.2.1.19). Genes: hisB (SAMN04487818_106400, A0A1H9TQ59)
  D-erythro-1-(imidazol-4-yl)glycerol 3-phosphate = 3-(imidazol-4-yl)-2-oxopropyl phosphate + H2O [RHEA:11040]
Step 7 of 9: histidinol-phosphate transaminase (EC 2.6.1.9). Genes: hisC (SAMN04487818_106399, A0A1H9TPK5)
  L-histidinol phosphate + 2-oxoglutarate = 3-(imidazol-4-yl)-2-oxopropyl phosphate + L-glutamate [RHEA:23744]
Step 8 of 9: histidinol-phosphatase (EC 3.1.3.15). Genes: SAMN04487818_105397 (A0A1H9SCX1)
  L-histidinol phosphate + H2O = L-histidinol + phosphate [RHEA:14465]
Step 9 of 9: histidinol dehydrogenase (EC 1.1.1.23). Genes: hisD (SAMN04487818_106398, A0A1H9TPP0)
  L-histidinol + 2 NAD(+) + H2O = L-histidine + 2 NADH + 3 H(+) [RHEA:20641]
